Organism: Klebsiella terrigena. Proteins placed by automatic annotation (unreviewed entries).

Sub-pathway: NH(3) and pyruvate from D-alanine
Step 1 of 1. Genes: soxB_1 (NCTC9997_02452, A0A6D1S4I4)
  a D-alpha-amino acid + A + H2O = a 2-oxocarboxylate + AH2 + NH4(+) [RHEA:18125]

Pathway: D-alanine degradation (amino-acid degradation) in Klebsiella terrigena.
